IMP biosynthesis via salvage pathway in Vibrio genomosp. F10

Class: Purine metabolism. Proteins placed by automatic annotation (unreviewed entries).

Sub-pathway: IMP from hypoxanthine
Step 1 of 1: hypoxanthine phosphoribosyltransferase (EC 2.4.2.8). Genes: A6E14_02190 (A0A1B9QXE8)
  GMP + diphosphate = guanine + 5-phospho-alpha-D-ribose 1-diphosphate [RHEA:25424]
  IMP + diphosphate = hypoxanthine + 5-phospho-alpha-D-ribose 1-diphosphate [RHEA:17973]

Sub-pathway: IMP from inosine
Step 1 of 1: inosine kinase (EC 2.7.1.73). Genes: gsk (A6E14_10640, A0A1B9QYK8)
  guanosine + ATP = GMP + ADP + H(+) [RHEA:27710]
  inosine + ATP = IMP + ADP + H(+) [RHEA:21140]
